L-histidine degradation into L-glutamate in Legionella santicrucis

Class: Amino-acid degradation. Proteins placed by automatic annotation (unreviewed entries).

Sub-pathway: N-formimidoyl-L-glutamate from L-histidine
Step 1 of 3: histidine ammonia-lyase (EC 4.3.1.3). Genes: hutH (Lsan_3298, A0A0W0YG20)
  L-histidine = trans-urocanate + NH4(+) [RHEA:21232]
Step 2 of 3: urocanate hydratase (EC 4.2.1.49). Genes: hutU (Lsan_3297, A0A0W0YFL6)
  4-imidazolone-5-propanoate = trans-urocanate + H2O [RHEA:13101]
Step 3 of 3: imidazolonepropionase (EC 3.5.2.7). Genes: hutI (Lsan_2053, A0A0W0YUK5)
  4-imidazolone-5-propanoate + H2O = N-formimidoyl-L-glutamate [RHEA:23660]

Sub-pathway: L-glutamate from N-formimidoyl-L-glutamate (hydrolase route)
Step 1 of 1: formimidoylglutamase (EC 3.5.3.8). Genes: hutG (Lsan_2055, A0A0W0YTR5)
  N-formimidoyl-L-glutamate + H2O = formamide + L-glutamate [RHEA:22492]
